EMBL GEMs Methylocella silvestris BL2: Alanine and Aspartate Metabolism
Organism: Methylocella silvestris BL2
6 reactions and 5 genes.
The model file names no subsystems; reactions are grouped by the subsystem or pathway that their identifiers have in BiGG, VMH, KEGG or MetaCyc, so a group may be only a fragment of its pathway.

1. L-alanine transaminase, EC 2.6.1.2
   2-Oxoglutarate + L-Alanine <-> L-Glutamate + Pyruvate  (cytosol)
   Genes: WP_012590861.1

2. Aspartate transaminase, EC 2.6.1.1
   2-Oxoglutarate + L-Aspartate <-> L-Glutamate + Oxaloacetate  (cytosol)
   Genes: WP_012591941.1

3. L-asparaginase, EC 3.5.1.38
   L-Asparagine + H2O -> L-Aspartate + Ammonium  (cytosol)
   Genes: WP_083772251.1

4. L-aspartate oxidase, EC 1.4.3.2
   L-Aspartate + H2O + O2 -> Hydrogen peroxide + Ammonium + Oxaloacetate  (cytosol)
   Genes: WP_012589345.1

5. L-aspartase, EC 4.3.1.1
   L-Aspartate -> Fumarate + Ammonium  (cytosol)
   Genes: WP_012589505.1

6. L-asparaginase, EC 3.5.1.38
   L-Asparagine + H2O -> L-Aspartate + Ammonium  (periplasm)
   Genes: WP_083772251.1